Hemostasis

Organism: Drosophila melanogaster
Source: Reactome R-DME-109582; GO: blood coagulation (GO:0007596)

Inferred computationally, by protein orthology, from the curated human pathway; names of forms and residue numbers follow that pathway's proteins.

Evidence (PubMed): 12411949, 11604561, 10798271

Child pathways:
- Platelet activation, signaling and aggregation
- Coagulation pathway
- Platelet homeostasis
- Factors involved in megakaryocyte development and platelet production
- Cell surface interactions at the vascular wall

Members (sub-pathways included) (319): 14-3-3zeta, 5852, 6591, Acp76A, Act42A, Act57B, Act5C, Act79B, Act87E, Act88F, Actn, Ak3, Akt, Ald1, AnxB10, Appl, Br140, Bsg, CD98hc, CG10345, CG10353, CG10359, CG10505, CG11703, CG11898, CG12069, CG12547, CG13506, CG1354, CG13907, CG14195, CG14196, CG15111, CG15312, CG1607, CG1791, CG18480, CG1889, CG2017, CG2604, CG2736, CG31140, CG31741, CG31792, CG31793, CG31832, CG31960, CG32066, CG32225, CG32264, CG32982, CG33310, CG33543, CG34353, CG34384, CG3770, CG3829, CG40006, CG43366, CG4880, CG5023, CG5071, CG5114, CG5250, CG5550, CG5946, CG6788, CG6938, CG7166, CG7227, CG7497, CG7627, CG7668, CG7747, CG8028, CG8034, CG8051, CG8289, CG8389, CG8460, CG8468, CG8642, CG9095, CG9270, CG9297, Cad87A, Cad96Cb, Calx, Cdc37, Cdc42, Chro, CoRest, Cont, Csk, CtsF, CtsK2, CtsL2, DIP-alpha, DIP-beta, DIP-delta, DIP-gamma, DIP-kappa, DIP-lambda, DIP-theta, DIP-zeta, Dgk, Dgkepsilon, Dok, Dys, Epac, Fas2, Fit1, Fit2, GATAd, GATAe, Galphaq, Gbeta13F, Gbeta5, Gbeta76C, Ggamma30A, Glg1, HDAC1, HP1b, HP1c, HP1e, Hasp, His3, His3.3A, His3.3B, Hmg-2, ImpL2, ItgaPS4, ItgaPS5, Itgbn, Itpr, JhI-21, Kdm3, Khc, Klc, Klp10A, Klp3A, Klp59C, Klp59D, Klp61F, Klp64D, Klp68D, Lac, Lamp1, Lnk, MAGE, Manf, Marf, Mct1, Mic26-27, Mmp1, Mp20, Mrp4, Mrp5, Nos, Nrg, Oct-TyrR, Octalpha2R, PMCA, Past1, Pde11, Pde1c, Pdk1, Pi3K21B, Pi3K92E, Pka-C1, Pka-C2, Pka-R1, Pka-R2, Pkc53E, Pkc98E, Pkcdelta, Pvf1, Qsox1, Rab27, Rab5, Rac1, Raf, Rap1, Ras85D, Rbsn-5, Ret, Rho1, Rop, SERCA, SP2353, SPARC, Sap-r, Sdc, Shc, Sln, Snmp1, Snmp2, Sod3, Sos, Spn100A, Spn27A, Spn28B, Spn28Da, Spn28Db, Spn28F, Spn31A, Spn38F, Spn42Da, Spn42Db, Spn42Dc, Spn42Dd, Spn42De, Spn43Aa, Spn43Ab, Spn43Ad, Spn47C, Spn53F, Spn55B, Spn75F, Spn77Ba, Spn77Bb, Spn77Bc, Spn85F, Spn88Ea, Spn88Eb, Su(var)205, Su(var)3-3, Syx1A, Syx4, Tango10, Targ, Tep2, Tg, Tmx3, Torsin, TpnC25D, TpnC4, TpnC41C, TpnC47D, TpnC73F, Tsf1, Tsf2, Tsf3, Tsp, Tsp29Fa, Tsp96F, Vav, Vinc, Vps45, Zir, Ziz, azot, bdl, btsz, cher, chk, cmet, cnc, crq, cta, cue, dally, dlp, dpp, drk, dsb, emp, fipi, flr, fzo, gb, gbb, grn, hig, hop, hrm, if, inaC, inaE, klg, l(2)03659, maf-S, mbc, mew, mnd, mys, nec, ninaD, nrv1, nrv2, nrv3, otk, otk2, out, p38b, pav, pes, pico, pkaap, pnr, rdgA, rdog, rhea, rhi, santa-maria, sbm, scb, scw, sl, spg, spoon, srp, sub, subdued, tum, tutl, ush, vig2, wrapper